One subsystem of Path2Models BMID000000142533, a genome-scale metabolic model of Gloeocapsa sp. PCC 7428: 8 reactions and 6 genes.
The model assigns no subsystems; reactions are grouped by the KEGG pathway of their KEGG reaction, so a group may be only a fragment of its pathway. Arrows are two-way because the pipeline did not curate directions.

- glycerone phosphate <=> D-glyceraldehyde 3-phosphate in the intracellular. D-glyceraldehyde-3-phosphate aldose-ketose-isomerase (EC 5.3.1.1), encoded by Glo7428_2243.
- H2O + 1D-myo-inositol 3-phosphate(2-) <=> myo-inositol + phosphate in the intracellular. 1D-myo-Inositol 3-phosphate phosphohydrolase (EC 3.1.3.25), encoded by Glo7428_2253 or Glo7428_3855.
- H2O + 1D-myo-inositol 4-phosphate(2-) <=> myo-inositol + phosphate in the intracellular. 1D-myo-Inositol 4-phosphate phosphohydrolase (EC 3.1.3.25), encoded by Glo7428_2253 or Glo7428_3855.
- H2O + 1D-myo-inositol 1-phosphate(2-) <=> myo-inositol + phosphate in the intracellular. 1D-myo-Inositol 1-phosphate phosphohydrolase (EC 3.1.3.25), encoded by Glo7428_2253 or Glo7428_3855.
- H2O + 1D-myo-inositol hexakisphosphate <=> 1D-myo-inositol 1,2,4,5,6-pentakisphosphate(10-) + phosphate in the intracellular. myo-Inositol-hexakisphosphate 3-phosphohydrolase (EC 3.1.3.62, 3.1.3.8), encoded by Glo7428_1096.
- H(+) + 3D-3,5/4-trihydroxycyclohexane-1,2-dione + H2O <=> 2,4,6/3,5-pentahydroxycyclohexanone in the intracellular. 2,4,6/3,5-Pentahydroxycyclohexanone hydro-lyase (EC 4.2.1.44), encoded by Glo7428_0527.
- CoA + 3-oxopropanoate + NAD(+) <=> NADH(2-) + CO(2) + acetyl-CoA(4-) in the intracellular. 3-Oxopropanoate:NAD+ oxidoreductase (decarboxylating, CoA-acetylating) (EC 1.2.1.-, 1.2.1.18, 1.2.1.27), encoded by Glo7428_3198.
- CO(2) + acetyl-CoA(4-) + NADPH <=> CoA + 3-oxopropanoate + NADP(+) in the intracellular. 3-Oxopropanoate:NADP+ oxidoreductase (decarboxylating, CoA-acetylating) (EC 1.2.1.-, 1.2.1.18), encoded by Glo7428_3198.

Genes: Glo7428_2243, Glo7428_3198, Glo7428_2253, Glo7428_3855, Glo7428_1096, Glo7428_0527

Subsystem: Inositol phosphate metabolism